Pathway: Pyruvate metabolism - Crocuta crocuta (spotted hyena)
KEGG pathway ccru00620
Organism: Crocuta crocuta (spotted hyena) (Eukaryotes > Animals > Mammals > Carnivora)
The steps and any description are KEGG's general ones. This genome's genes are matched to them by orthology.
Only part of this genome's gene assignments is listed here.
Class: Metabolism > Carbohydrate metabolism

## Pyruvate oxidation, pyruvate => acetyl-CoA (module M00307, complete in this genome)
(1) Pyruvate + Thiamin diphosphate => 2-(alpha-Hydroxyethyl)thiamine diphosphate. Pyruvate + Thiamin diphosphate <=> 2-(alpha-Hydroxyethyl)thiamine diphosphate + CO2 (R00014, EC 1.2.4.1). Catalysed by pyruvate dehydrogenase E1 component subunit alpha: 144219144, PDHA1 (144235767); pyruvate dehydrogenase E1 component subunit beta: PDHB (144241974).
(2) 2-(alpha-Hydroxyethyl)thiamine diphosphate + Enzyme N6-(lipoyl)lysine <=> [Dihydrolipoyllysine-residue acetyltransferase] S-acetyldihydrolipoyllysine + Thiamin diphosphate (R03270, EC 1.2.4.1). Catalysed by pyruvate dehydrogenase E1 component subunit alpha: 144219144, PDHA1; pyruvate dehydrogenase E1 component subunit beta: PDHB.
(3) [Dihydrolipoyllysine-residue acetyltransferase] S-acetyldihydrolipoyllysine <=> Acetyl-CoA + Enzyme N6-(dihydrolipoyl)lysine. Acetyl-CoA + Enzyme N6-(dihydrolipoyl)lysine <=> CoA + [Dihydrolipoyllysine-residue acetyltransferase] S-acetyldihydrolipoyllysine (R02569, EC 2.3.1.12). Catalysed by pyruvate dehydrogenase E2 component (dihydrolipoyllysine-residue acetyltransferase): DLAT (144245137).
- Alternative to steps 1-3: Pyruvate => Acetyl-CoA. Pyruvate + CoA + NAD+ <=> Acetyl-CoA + CO2 + NADH + H+ (R00209, EC 1.2.1.104). Catalysed by pyruvate dehydrogenase E1 component subunit alpha: 144219144, PDHA1; pyruvate dehydrogenase E1 component subunit beta: PDHB; dihydrolipoyl dehydrogenase: DLD (144226795); pyruvate dehydrogenase E2 component (dihydrolipoyllysine-residue acetyltransferase): DLAT.
(4) Enzyme N6-(dihydrolipoyl)lysine <=> Enzyme N6-(lipoyl)lysine. Enzyme N6-(dihydrolipoyl)lysine + NAD+ <=> Enzyme N6-(lipoyl)lysine + NADH + H+ (R07618, EC 1.8.1.4). Catalysed by dihydrolipoyl dehydrogenase: DLD.

## Further reactions
- Oxaloacetate <=> (S)-Malate. (S)-Malate + NAD+ <=> Oxaloacetate + NADH + H+ (R00342, EC 1.1.1.37). Catalysed by malate dehydrogenase: MDH1 (144233479); malate dehydrogenase: MDH2 (144242799).
- Phosphoenolpyruvate => Pyruvate. ATP + Pyruvate <=> ADP + Phosphoenolpyruvate (R00200, EC 2.7.1.40). Catalysed by pyruvate kinase: PKM (144216729); pyruvate kinase isozymes R/L: PKLR (144231635).
- Acetyl phosphate => Acetate. Acetyl phosphate + H2O <=> Acetate + Orthophosphate (R00317, EC 3.6.1.7). Catalysed by acylphosphatase: ACYP1 (144220455), ACYP2 (144238549).
- Acetyl-CoA => Acetate. Acetyl-CoA + H2O <=> CoA + Acetate (R00227, EC 3.1.2.1). Catalysed by acetyl-CoA hydrolase: ACOT12 (144228050).
- Acetate <=> Acetyl adenylate. ATP + Acetate <=> Diphosphate + Acetyl adenylate (R00316, EC 6.2.1.1). Catalysed by acetyl-CoA synthetase: ACSS1 (144228325), ACSS2 (144235714).
- Acetyl adenylate <=> Acetyl-CoA. Acetyl adenylate + CoA <=> AMP + Acetyl-CoA (R00236, EC 6.2.1.1). Catalysed by acetyl-CoA synthetase: ACSS1, ACSS2.
- Acetyl-CoA => Acetoacetyl-CoA. 2 Acetyl-CoA <=> CoA + Acetoacetyl-CoA (R00238, EC 2.3.1.9). Catalysed by acetyl-CoA C-acetyltransferase: ACAT2 (144224237), ACAT1 (144242469).
- Pyruvate => Oxaloacetate. ATP + Pyruvate + HCO3- <=> ADP + Orthophosphate + Oxaloacetate (R00344, EC 6.4.1.1). Catalysed by pyruvate carboxylase: PC (144237731).
- Acetyl-CoA => Malonyl-CoA. ATP + Acetyl-CoA + HCO3- <=> ADP + Orthophosphate + Malonyl-CoA (R00742, EC 6.4.1.2). Catalysed by acetyl-CoA carboxylase / biotin carboxylase 2: ACACB (144233159); acetyl-CoA carboxylase / biotin carboxylase 1: ACACA (144216264).
- (R)-Lactate => Pyruvate. (R)-Lactate + 2 Ferricytochrome c <=> Pyruvate + 2 Ferrocytochrome c + 2 H+ (R00197, EC 1.1.2.4). Catalysed by D-lactate dehydrogenase (cytochrome): LDHD (144222314).
- Phosphoenolpyruvate => Pyruvate. Nucleoside triphosphate + Pyruvate <=> NDP + Phosphoenolpyruvate (R02320, EC 2.7.1.40). Catalysed by pyruvate kinase: PKM; pyruvate kinase isozymes R/L: PKLR.
- Oxaloacetate <=> Phosphoenolpyruvate. GTP + Oxaloacetate <=> GDP + Phosphoenolpyruvate + CO2 (R00431, EC 4.1.1.32). Catalysed by phosphoenolpyruvate carboxykinase (GTP): PCK2 (144236746), PCK1 (144243243).
- Oxaloacetate <=> Phosphoenolpyruvate. ITP + Oxaloacetate <=> IDP + Phosphoenolpyruvate + CO2 (R00726, EC 4.1.1.32). Catalysed by phosphoenolpyruvate carboxykinase (GTP): PCK2, PCK1.
- (S)-Malate <=> Fumarate. (S)-Malate <=> Fumarate + H2O (R01082, EC 4.2.1.2). Catalysed by fumarate hydratase, class II: FH (144229715).
- Ethanol <=> Acetaldehyde. Ethanol + NADP+ <=> Acetaldehyde + NADPH + H+ (R00746, EC 1.1.1.2). Catalysed by alcohol dehydrogenase (NADP+): AKR1A1 (144221570).
- Acetaldehyde <=> Acetate. Acetaldehyde + NAD+ + H2O <=> Acetate + NADH + H+ (R00710, EC 1.2.1.3). Catalysed by aldehyde dehydrogenase (NAD+): ALDH3A2 (144217071), ALDH16A1 (144217542), ALDH2 (144218089), ALDH1B1 (144224987); aldehyde dehydrogenase family 9 member A1: ALDH9A1 (144228231); aldehyde dehydrogenase family 7 member A1: ALDH7A1 (144235162).
- Ethanol <=> Acetaldehyde. Ethanol + NAD+ <=> Acetaldehyde + NADH + H+ (R00754, EC 1.1.1.1). Catalysed by S-(hydroxymethyl)glutathione dehydrogenase / alcohol dehydrogenase: ADH5 (144230130); alcohol dehydrogenase 4: 144230114.
- (R)-S-Lactoylglutathione => (R)-Lactate. (R)-S-Lactoylglutathione + H2O <=> Glutathione + (R)-Lactate (R01736, EC 3.1.2.6). Catalysed by hydroxyacylglutathione hydrolase: HAGH (144230453).
- (R)-Lactaldehyde <=> Methylglyoxal. (R)-Lactaldehyde + NAD+ <=> Methylglyoxal + NADH + H+ (R02527, EC 1.1.1.79). Catalysed by glyoxylate/hydroxypyruvate reductase: GRHPR (144225046).
- (R)-S-Lactoylglutathione <=> Methylglyoxal. (R)-S-Lactoylglutathione <=> Glutathione + Methylglyoxal (R02530, EC 4.4.1.5). Catalysed by lactoylglutathione lyase: GLO1 (144224050).

## Modules complete in this genome
- Pyruvate oxidation, pyruvate => acetyl-CoA (M00307)
